L-tyrosine biosynthesis in Neomoorella glycerini

Class: Amino-acid biosynthesis. Proteins placed by automatic annotation (unreviewed entries).

Sub-pathway: (4-hydroxyphenyl)pyruvate from prephenate (NAD(+) route)
Step 1 of 1: prephenate dehydrogenase (EC 1.3.1.12). Genes: proC_2 (MGLY_31340, A0A6I5ZUI5)
  prephenate + NAD(+) = 3-(4-hydroxyphenyl)pyruvate + CO2 + NADH [RHEA:13869]
